Clusters of the STRING functional association network
Organism: Oryza punctata
Each line gives the genes, then the name.

A0A0E0JHH2, A0A0E0JHQ9, A0A0E0JHR0, A0A0E0JJU8, A0A0E0JNM1, A0A0E0JRU1, A0A0E0JUB0, A0A0E0K2F8, A0A0E0K2T8, A0A0E0K767, A0A0E0K7U5, A0A0E0KJV0, A0A0E0KVA2, A0A0E0L6F1, A0A0E0LC22, A0A0E0LC25, A0A0E0LYT8, A0A0E0MKK1 -> Mixed, incl. Sugar transport, and Thionin
A0A0E0JHH2, A0A0E0JHQ9, A0A0E0JHR0, A0A0E0JJU8, A0A0E0JRU1, A0A0E0JUB0, A0A0E0K2T8, A0A0E0K767, A0A0E0L6F1, A0A0E0LYT8 -> Sugar transport, and MFS/sugar transport protein
A0A0E0JHQ9, A0A0E0JHR0, A0A0E0JJU8, A0A0E0JUB0, A0A0E0K767 -> Vacuolar transmembrane transport, and MFS/sugar transport protein
A0A0E0JNM1, A0A0E0K2F8, A0A0E0KVA2, A0A0E0LC22, A0A0E0LC25, A0A0E0MKK1 -> Mixed, incl. Thionin, and NTF2-like domain superfamily
A0A0E0JDH4, A0A0E0JF01, A0A0E0JQA5, A0A0E0JVT8, A0A0E0JYT7, A0A0E0K600, A0A0E0KUH8, A0A0E0KUU1, A0A0E0KWA4, A0A0E0KZC9, A0A0E0L3X9, A0A0E0LPL7, A0A0E0LXQ3, A0A0E0M0T2, A0A0E0MMM9, A0A0E0MNA0 -> Mostly uncharacterized, incl. Peptidyl-tRNA hydrolase PTH2, and Domain of unknown function DUF1664
A0A0E0JDH4, A0A0E0JF01, A0A0E0JQA5, A0A0E0JVT8, A0A0E0K600, A0A0E0KWA4, A0A0E0L3X9, A0A0E0LXQ3, A0A0E0M0T2, A0A0E0MMM9 -> Mixed, incl. Domain of unknown function DUF1664, and Regulation of cellular response to heat
A0A0E0JF01, A0A0E0JVT8, A0A0E0K600, A0A0E0KWA4, A0A0E0MMM9 -> Mixed, incl. Domain of unknown function DUF1664, and Regulation of cellular response to heat
A0A0E0JYT7, A0A0E0KUH8, A0A0E0KZC9, A0A0E0LPL7, A0A0E0MNA0 -> Mixed, incl. Heat shock protein DnaJ, cysteine-rich domain superfamily, and Sugar transport
A0A0E0K2B3, A0A0E0KC33, A0A0E0KJR2, A0A0E0KSN0, A0A0E0L3H1, A0A0E0MKE0 -> Mixed, incl. Conserved hypothetical protein CHP01589, plant, and Phospholipid methyltransferase
A0A0E0JE30, A0A0E0JEN7, A0A0E0JEV3, A0A0E0JF41, A0A0E0JHA0, A0A0E0JK84, A0A0E0JU85, A0A0E0JUT1, A0A0E0JZX9, A0A0E0K4Q7, A0A0E0KE67, A0A0E0KJF8, A0A0E0KQQ5, A0A0E0KXM6, A0A0E0KXY8, A0A0E0KZ65, A0A0E0L7W1, OP_Ba0089L24.4, A0A0E0L8Q2, A0A0E0LC16, A0A0E0LM45, A0A0E0LT85, A0A0E0LWU0, A0A0E0M4G6, A0A0E0MCG9, A0A0E0MFY2, A0A0E0MGB8 -> Mixed, incl. Proteolipid membrane potential modulator, and DVL family
A0A0E0JEN7, A0A0E0JEV3, A0A0E0JHA0, A0A0E0JU85, A0A0E0KXM6, A0A0E0KZ65, A0A0E0L7W1, OP_Ba0089L24.4, A0A0E0L8Q2, A0A0E0LM45, A0A0E0LT85, A0A0E0M4G6, A0A0E0MCG9, A0A0E0MFY2 -> Mixed, incl. Respiratory chain complex II assembly, and DVL family
A0A0E0JEV3, A0A0E0JU85, A0A0E0KXM6, A0A0E0KZ65, A0A0E0L7W1, A0A0E0MCG9 -> DVL family, and Phytosulfokine
A0A0E0JEN7, A0A0E0JHA0, A0A0E0L8Q2, A0A0E0LM45, A0A0E0M4G6 -> Proteolipid membrane potential modulator, and Phosphoenolpyruvate transport
A0A0E0JE30, A0A0E0JF41, A0A0E0JK84, A0A0E0JUT1, A0A0E0JZX9, A0A0E0K4Q7, A0A0E0KE67, A0A0E0KJF8, A0A0E0KQQ5, A0A0E0KXY8, A0A0E0LC16, A0A0E0LWU0 -> Mixed, incl. Proteolipid membrane potential modulator, and Aleurone grain
A0A0E0JE30, A0A0E0JK84, A0A0E0JUT1, A0A0E0K4Q7, A0A0E0LWU0 -> Mixed, incl. Transcription factor BIM1/2/3, and Anther wall tapetum cell differentiation
A0A0E0JDZ0, A0A0E0JFB4, A0A0E0JKW9, A0A0E0JQB2, A0A0E0JT25, A0A0E0JWB1, A0A0E0JWC3, A0A0E0K251, A0A0E0K2J7, A0A0E0K2Z5, A0A0E0K6S5, A0A0E0KAE5, A0A0E0KHR4, A0A0E0KK77, A0A0E0KMW4, A0A0E0KPU0, A0A0E0KS89, A0A0E0KSC5, A0A0E0KSR4, A0A0E0KT20, A0A0E0KTC2, A0A0E0KW01, A0A0E0KZM6, A0A0E0L0S8, A0A0E0L4K0, A0A0E0L5U3, A0A0E0L6L0, A0A0E0L6Q6, A0A0E0L9X8, A0A0E0LB87, A0A0E0LCV1, A0A0E0LE60, A0A0E0LE71, A0A0E0LEA8, A0A0E0LFH6, A0A0E0LFL4, A0A0E0LG00, A0A0E0LIY0, A0A0E0LJA1, A0A0E0LJA2, A0A0E0LN27, A0A0E0LRJ3, A0A0E0LRW6, A0A0E0LVP1, A0A0E0LY97, A0A0E0M1F3, A0A0E0M2N8, A0A0E0M3Q7, A0A0E0M8L5, A0A0E0M8L7, A0A0E0M963, A0A0E0MIT2, A0A0E0MKA9, A0A0E0MKN7, A0A0E0MMD2, A0A0E0MMS0, A0A0E0MMY1, A0A0E0MNJ4, A0A0E0MNZ0 -> Mixed, incl. B-box-type zinc finger, and WAX2 C-terminal domain
A0A0E0JDZ0, A0A0E0JFB4, A0A0E0JKW9, A0A0E0JQB2, A0A0E0JT25, A0A0E0JWB1, A0A0E0JWC3, A0A0E0K251, A0A0E0K2J7, A0A0E0K2Z5, A0A0E0K6S5, A0A0E0KHR4, A0A0E0KK77, A0A0E0KMW4, A0A0E0KPU0, A0A0E0KS89, A0A0E0KSC5, A0A0E0KSR4, A0A0E0KT20, A0A0E0KTC2, A0A0E0KW01, A0A0E0KZM6, A0A0E0L5U3, A0A0E0L6L0, A0A0E0L9X8, A0A0E0LB87, A0A0E0LCV1, A0A0E0LE60, A0A0E0LE71, A0A0E0LEA8, A0A0E0LFH6, A0A0E0LFL4, A0A0E0LG00, A0A0E0LIY0, A0A0E0LJA1, A0A0E0LJA2, A0A0E0LN27, A0A0E0LRJ3, A0A0E0LRW6, A0A0E0LY97, A0A0E0M1F3, A0A0E0M2N8, A0A0E0M3Q7, A0A0E0M8L5, A0A0E0M8L7, A0A0E0M963, A0A0E0MIT2, A0A0E0MKA9, A0A0E0MKN7, A0A0E0MMD2, A0A0E0MMY1, A0A0E0MNJ4 -> Mixed, incl. B-Box-type zinc finger, and WAX2 C-terminal domain
A0A0E0JFB4, A0A0E0JKW9, A0A0E0JQB2, A0A0E0JT25, A0A0E0JWB1, A0A0E0JWC3, A0A0E0K251, A0A0E0K2J7, A0A0E0K2Z5, A0A0E0K6S5, A0A0E0KK77, A0A0E0KPU0, A0A0E0KS89, A0A0E0KSC5, A0A0E0KSR4, A0A0E0KT20, A0A0E0KTC2, A0A0E0KW01, A0A0E0KZM6, A0A0E0L5U3, A0A0E0L6L0, A0A0E0L9X8, A0A0E0LB87, A0A0E0LCV1, A0A0E0LE60, A0A0E0LE71, A0A0E0LEA8, A0A0E0LFH6, A0A0E0LFL4, A0A0E0LG00, A0A0E0LIY0, A0A0E0LJA1, A0A0E0LJA2, A0A0E0LN27, A0A0E0LRJ3, A0A0E0LRW6, A0A0E0LY97, A0A0E0M1F3, A0A0E0M2N8, A0A0E0M3Q7, A0A0E0M8L5, A0A0E0M8L7, A0A0E0M963, A0A0E0MIT2, A0A0E0MKN7, A0A0E0MMD2, A0A0E0MNJ4 -> Mixed, incl. B-Box-type zinc finger, and WAX2 C-terminal domain
A0A0E0JFB4, A0A0E0JT25, A0A0E0JWB1, A0A0E0K251, A0A0E0K2Z5, A0A0E0KS89, A0A0E0KSC5, A0A0E0KTC2, A0A0E0KZM6, A0A0E0L9X8, A0A0E0LCV1, A0A0E0LE71, A0A0E0LEA8, A0A0E0LFH6, A0A0E0LFL4, A0A0E0LG00, A0A0E0LJA1, A0A0E0LN27, A0A0E0LRW6, A0A0E0M2N8, A0A0E0M3Q7, A0A0E0MKN7, A0A0E0MNJ4 -> B-Box-type zinc finger, and NADH-ubiquinone reductase complex 1 MLRQ subunit
A0A0E0JFB4, A0A0E0JWB1, A0A0E0K2Z5, A0A0E0KS89, A0A0E0KSC5, A0A0E0KTC2, A0A0E0L9X8, A0A0E0LEA8, A0A0E0LFL4, A0A0E0LG00, A0A0E0LJA1, A0A0E0LN27, A0A0E0LRW6, A0A0E0M3Q7, A0A0E0MKN7, A0A0E0MNJ4 -> B-Box-type zinc finger, and NADH-ubiquinone reductase complex 1 MLRQ subunit
A0A0E0KS89, A0A0E0KSC5, A0A0E0LEA8, A0A0E0LFL4, A0A0E0M3Q7 -> B-Box-type zinc finger
A0A0E0KTC2, A0A0E0L9X8, A0A0E0LG00, A0A0E0LJA1, A0A0E0MNJ4 -> NADH-ubiquinone reductase complex 1 MLRQ subunit, and B-Box-type zinc finger
A0A0E0JKW9, A0A0E0JQB2, A0A0E0JWC3, A0A0E0K2J7, A0A0E0K6S5, A0A0E0KK77, A0A0E0KPU0, A0A0E0KSR4, A0A0E0KT20, A0A0E0KW01, A0A0E0L5U3, A0A0E0L6L0, A0A0E0LB87, A0A0E0LE60, A0A0E0LIY0, A0A0E0LJA2, A0A0E0LRJ3, A0A0E0M1F3, A0A0E0M8L5, A0A0E0M8L7, A0A0E0M963, A0A0E0MIT2, A0A0E0MMD2 -> Mixed, incl. WAX2 C-terminal domain, and Protein of unknown function DUF789
A0A0E0JWC3, A0A0E0K2J7, A0A0E0K6S5, A0A0E0KSR4, A0A0E0KT20, A0A0E0KW01, A0A0E0LB87, A0A0E0LE60, A0A0E0LJA2, A0A0E0LRJ3, A0A0E0M1F3, A0A0E0M8L5, A0A0E0M8L7, A0A0E0M963, A0A0E0MIT2, A0A0E0MMD2 -> WAX2 C-terminal domain, and Protein of unknown function DUF789
A0A0E0JWC3, A0A0E0K2J7, A0A0E0K6S5, A0A0E0KSR4, A0A0E0LB87, A0A0E0LE60, A0A0E0LJA2, A0A0E0M1F3, A0A0E0M8L5, A0A0E0M8L7, A0A0E0MMD2 -> WAX2 C-terminal domain, and Polysome binding
A0A0E0JWC3, A0A0E0LB87, A0A0E0LJA2, A0A0E0M8L5, A0A0E0MMD2 -> WAX2 C-terminal domain, and Polysome binding
A0A0E0JKW9, A0A0E0JQB2, A0A0E0KK77, A0A0E0KPU0, A0A0E0L5U3, A0A0E0L6L0, A0A0E0LIY0 -> Mixed, incl. Cold-regulated 413 protein, and TMEM33/Pom33 family
A0A0E0KAE5, A0A0E0L0S8, A0A0E0L4K0, A0A0E0MMS0, A0A0E0MNZ0 -> Plant calmodulin-binding domain, and GOLD domain superfamily
A0A0E0JEH8, A0A0E0JHT3, A0A0E0JJF8, A0A0E0JKI9, A0A0E0JUM0, A0A0E0JY87, A0A0E0JZ46, A0A0E0JZL5, A0A0E0K703, A0A0E0K784, A0A0E0KCV5, A0A0E0KGY9, A0A0E0KKC3, A0A0E0KKZ4, A0A0E0KMJ9, A0A0E0KS36, A0A0E0KSU0, A0A0E0KT91, A0A0E0KUC1, A0A0E0KYX3, A0A0E0L2G5, A0A0E0L4X7, A0A0E0L6I6, A0A0E0LD56, A0A0E0LE73, A0A0E0LEA0, A0A0E0LG10, A0A0E0LI49, A0A0E0LJ01, A0A0E0LKE1, A0A0E0LLI5, A0A0E0LLR4, A0A0E0LQV6, A0A0E0LW11, A0A0E0M6G1, A0A0E0M815, A0A0E0M847, A0A0E0MAF8, A0A0E0MEA9, A0A0E0MPR6, F1BLB2_ORYPU -> Mixed, incl. Cysteine oxygenase/2-aminoethanethiol dioxygenase, and Anaerobic respiration
A0A0E0JEH8, A0A0E0JHT3, A0A0E0JJF8, A0A0E0JKI9, A0A0E0JUM0, A0A0E0JY87, A0A0E0JZ46, A0A0E0K703, A0A0E0K784, A0A0E0KCV5, A0A0E0KGY9, A0A0E0KKC3, A0A0E0KMJ9, A0A0E0KS36, A0A0E0KT91, A0A0E0KYX3, A0A0E0L2G5, A0A0E0L4X7, A0A0E0L6I6, A0A0E0LD56, A0A0E0LE73, A0A0E0LG10, A0A0E0LI49, A0A0E0LJ01, A0A0E0LLI5, A0A0E0LLR4, A0A0E0LQV6, A0A0E0LW11, A0A0E0M6G1, A0A0E0M815, A0A0E0MAF8, A0A0E0MEA9, A0A0E0MPR6, F1BLB2_ORYPU -> Mixed, incl. Cysteine oxygenase/2-aminoethanethiol dioxygenase, and Kelch
A0A0E0JHT3, A0A0E0JJF8, A0A0E0JKI9, A0A0E0JY87, A0A0E0JZ46, A0A0E0K703, A0A0E0K784, A0A0E0KCV5, A0A0E0KGY9, A0A0E0KKC3, A0A0E0KMJ9, A0A0E0L6I6, A0A0E0LG10, A0A0E0LI49, A0A0E0LJ01, A0A0E0LLI5, A0A0E0LLR4, A0A0E0LW11, A0A0E0M6G1, A0A0E0M815, A0A0E0MAF8, A0A0E0MPR6, F1BLB2_ORYPU -> Mixed, incl. Cysteine oxygenase/2-aminoethanethiol dioxygenase, and Basic helix-loop-helix leucine zipper transcription factor
A0A0E0JHT3, A0A0E0JJF8, A0A0E0JKI9, A0A0E0JZ46, A0A0E0KGY9, A0A0E0L6I6, A0A0E0LG10, A0A0E0LW11, A0A0E0MPR6, F1BLB2_ORYPU -> Cysteine oxygenase/2-aminoethanethiol dioxygenase
A0A0E0JHT3, A0A0E0JJF8, A0A0E0JKI9, A0A0E0L6I6, A0A0E0LG10 -> Cysteine oxygenase/2-aminoethanethiol dioxygenase, and Regulation of cellular response to hypoxia
A0A0E0JY87, A0A0E0K703, A0A0E0K784, A0A0E0KCV5, A0A0E0KKC3, A0A0E0LI49, A0A0E0LJ01, A0A0E0LLR4, A0A0E0M815, A0A0E0MAF8 -> Mixed, incl. Basic helix-loop-helix leucine zipper transcription factor, and DCD domain-containing protein NRP-like
A0A0E0KKC3, A0A0E0LI49, A0A0E0LJ01, A0A0E0LLR4, A0A0E0MAF8 -> Basic helix-loop-helix leucine zipper transcription factor, and DCD domain-containing protein NRP-like
A0A0E0JY87, A0A0E0K703, A0A0E0K784, A0A0E0KCV5, A0A0E0M815 -> Expansin, and AT-hook motif nuclear-localized protein 15-29
A0A0E0JEH8, A0A0E0KS36, A0A0E0KT91, A0A0E0KYX3, A0A0E0L2G5, A0A0E0L4X7, A0A0E0LD56, A0A0E0LE73, A0A0E0LQV6, A0A0E0MEA9 -> Kelch, and Kelch motif
A0A0E0KS36, A0A0E0KT91, A0A0E0L2G5, A0A0E0LQV6, A0A0E0MEA9 -> Anaerobic respiration, and F-box/kelch-repeat protein KMD1-4
A0A0E0JDH5, A0A0E0JE69, A0A0E0JK30, A0A0E0JV76, A0A0E0KQ15, A0A0E0KUL7, A0A0E0L5W4, A0A0E0LG47, A0A0E0LR33, A0A0E0LR71, A0A0E0LR72, A0A0E0MFV3 -> Mixed, incl. Protein of unknown function DUF674, and Protein of unknown function (DUF1645)
A0A0E0JZL5, A0A0E0KKZ4, A0A0E0KSU0, A0A0E0KUC1, A0A0E0LEA0, A0A0E0LKE1, A0A0E0M847 -> Anaerobic respiration, and aminoacyl-tRNA ligase activity
